Pathway: RNA polymerase - Schistosoma mansoni
KEGG pathway smm03020
Organism: Schistosoma mansoni (Eukaryotes > Animals > other Protostomes > Flatworms)
Projected from a reference pathway through KEGG orthologs, so not all of it need apply to this organism.
Class: Genetic Information Processing > Transcription

Genes
* Smp_130680: putative dna-directed rna polymerase II subunit [K03010; EC 2.7.7.6]
* Smp_156670: putative dna-directed RNA polymerase II largest subunit [K03006; EC 2.7.7.6]
* Smp_099170: DNA-directed rna polymerase II subunit,putative [K03011]
* Smp_040710: putative dna-directed rna polymerase II 13.3 kD polypeptide [K03008]
* Smp_074230: putative dna-directed RNA polymerase II [K03012]
* Smp_128840: putative dna-directed rna polymerase II 19 kD polypeptide rpb7 [K03015]
* Smp_067090: putative DNA-directed RNA polymerase II [K03017]
* Smp_157740: putative rna polymerase Rpb1 [K03018; EC 2.7.7.6]
* Smp_004640: putative dna-directed RNA polymerase I [K03027]
* Smp_146110: hypothetical protein [K03023]
* Smp_142950: hypothetical protein [K14721]
* Smp_165980: rna polymerase III (DNA directed), 39kD subunit-related [K03025]
* Smp_174370: DNA-directed rna polymerase III 25 kD polypeptide, putative [K03022]
* Smp_007890.1: hypothetical protein [K25304]
* Smp_034100: putative DNA-directed RNA polymerase [K03019]
* Smp_078220: DNA-directed RNA polymerase I, putative [K03000]
* Smp_072800: DNA-directed RNA polymerase I, putative [K03000]
* Smp_126370: putative dna-directed RNA polymerase II [K03013]
* Smp_073570: putative DNA-directed rna polymerase subunit rpb6 [K03014]
* Smp_006850: putative DNA-directed rna polymerase subunit rpb8 [K03016]
* Smp_132030: hypothetical protein [K03009]
* Smp_008440: putative DNA-directed rna polymerase II, subunit n [K03007]
